Transport, Inner Membrane in Gulbenkiania indica DSM 17901
Subsystem of EMBL GEMs Gulbenkiania indica DSM 17901, a genome-scale metabolic model of Gulbenkiania indica DSM 17901. It holds 135 reactions and 75 genes.
The model file names no subsystems; reactions are grouped by the subsystem or pathway that their identifiers have in BiGG, VMH, KEGG or MetaCyc, so a group may be only a fragment of its pathway.

1. 2-Acyl-sn-glycero-3-phosphoethanolamine (n-C12:0) transporter via facilitated diffusion (periplasm) (2AGPE120tipp)
   2-Acyl-sn-glycero-3-phosphoethanolamine (n-C12:0) [periplasm] => 2-Acyl-sn-glycero-3-phosphoethanolamine (n-C12:0) [cytosol]

2. 2-Acyl-sn-glycero-3-phosphoethanolamine (n-C14:0) transporter via facilitated diffusion (periplasm) (2AGPE140tipp)
   2-Acyl-sn-glycero-3-phosphoethanolamine (n-C14:0) [periplasm] => 2-Acyl-sn-glycero-3-phosphoethanolamine (n-C14:0) [cytosol]

3. 2-Acyl-sn-glycero-3-phosphoethanolamine (n-C14:1) transporter via facilitated diffusion (periplasm) (2AGPE141tipp)
   2-Acyl-sn-glycero-3-phosphoethanolamine (n-C14:1) [periplasm] => 2-Acyl-sn-glycero-3-phosphoethanolamine (n-C14:1) [cytosol]

4. 2-Acyl-sn-glycero-3-phosphoethanolamine (n-C16:0) transporter via facilitated diffusion (periplasm) (2AGPE160tipp)
   2-Acyl-sn-glycero-3-phosphoethanolamine (n-C16:0) [periplasm] => 2-Acyl-sn-glycero-3-phosphoethanolamine (n-C16:0) [cytosol]

5. 2-Acyl-sn-glycero-3-phosphoethanolamine (n-C16:1) transporter via facilitated diffusion (periplasm) (2AGPE161tipp)
   2-Acyl-sn-glycero-3-phosphoethanolamine (n-C16:1) [periplasm] => 2-Acyl-sn-glycero-3-phosphoethanolamine (n-C16:1) [cytosol]

6. 2-Acyl-sn-glycero-3-phosphoethanolamine (n-C18:0) transporter via facilitated diffusion (periplasm) (2AGPE180tipp)
   2-Acyl-sn-glycero-3-phosphoethanolamine (n-C18:0) [periplasm] => 2-Acyl-sn-glycero-3-phosphoethanolamine (n-C18:0) [cytosol]

7. 2-Acyl-sn-glycero-3-phosphoethanolamine (n-C18:1) transporter via facilitated diffusion (periplasm) (2AGPE181tipp)
   2-Acyl-sn-glycero-3-phosphoethanolamine (n-C18:1) [periplasm] => 2-Acyl-sn-glycero-3-phosphoethanolamine (n-C18:1) [cytosol]

8. 2-Acyl-sn-glycero-3-phosphoglycerol (n-C12:0) transporter via facilitated diffusion (periplasm) (2AGPG120tipp)
   2-Acyl-sn-glycero-3-phosphoglycerol (n-C12:0) [periplasm] => 2-Acyl-sn-glycero-3-phosphoglycerol (n-C12:0) [cytosol]

9. 2-Acyl-sn-glycero-3-phosphoglycerol (n-C14:0) transporter via facilitated diffusion (periplasm) (2AGPG140tipp)
   2-Acyl-sn-glycero-3-phosphoglycerol (n-C14:0) [periplasm] => 2-Acyl-sn-glycero-3-phosphoglycerol (n-C14:0) [cytosol]

10. 2-Acyl-sn-glycero-3-phosphoglycerol (n-C14:1) transporter via facilitated diffusion (periplasm) (2AGPG141tipp)
   2-Acyl-sn-glycero-3-phosphoglycerol (n-C14:1) [periplasm] => 2-Acyl-sn-glycero-3-phosphoglycerol (n-C14:1) [cytosol]

11. 2-Acyl-sn-glycero-3-phosphoglycerol (n-C16:0) transporter via facilitated diffusion (periplasm) (2AGPG160tipp)
   2-Acyl-sn-glycero-3-phosphoglycerol (n-C16:0) [periplasm] => 2-Acyl-sn-glycero-3-phosphoglycerol (n-C16:0) [cytosol]

12. 2-Acyl-sn-glycero-3-phosphoglycerol (n-C16:1) transporter via facilitated diffusion (periplasm) (2AGPG161tipp)
   2-Acyl-sn-glycero-3-phosphoglycerol (n-C16:1) [periplasm] => 2-Acyl-sn-glycero-3-phosphoglycerol (n-C16:1) [cytosol]

13. 2-Acyl-sn-glycero-3-phosphoglycerol (n-C18:0) transporter via facilitated diffusion (periplasm) (2AGPG180tipp)
   2-Acyl-sn-glycero-3-phosphoglycerol (n-C18:0) [periplasm] => 2-Acyl-sn-glycero-3-phosphoglycerol (n-C18:0) [cytosol]

14. 2-Acyl-sn-glycero-3-phosphoglycerol (n-C18:1) transporter via facilitated diffusion (periplasm) (2AGPG181tipp)
   2-Acyl-sn-glycero-3-phosphoglycerol (n-C18:1) [periplasm] => 2-Acyl-sn-glycero-3-phosphoglycerol (n-C18:1) [cytosol]

15. D Glycerate 2 phosphate phosphate antiporter periplasm (2PGt6pp)
   Phosphate [cytosol] + D-Glycerate 2-phosphate [periplasm] => D-Glycerate 2-phosphate [cytosol] + Phosphate [periplasm]

16. 3,4DHBZ1t LPAREN pp RPAREN (3_4DHBZ1t_pp)
   H+ [periplasm] + 3,4-Dihydroxybenzoate [periplasm] <=> H+ [cytosol] + 3,4-Dihydroxybenzoate [cytosol]
   Genes: WP_055433432.1

17. 3 Phospho D glycerate phosphate antiporter periplasm (3PGt6pp)
   Phosphate [cytosol] + 3-Phospho-D-glycerate [periplasm] => 3-Phospho-D-glycerate [cytosol] + Phosphate [periplasm]

18. 4 hydroxyphenylacetate transport in via proton symport periplasm (4HOXPACt2pp)
   H+ [periplasm] + 4-Hydroxyphenylacetate [periplasm] => H+ [cytosol] + 4-Hydroxyphenylacetate [cytosol]
   Genes: WP_054286577.1

19. 4-hydroxy-L-threonine transport (4HTHRtrpp)
   H+ [periplasm] + 4-Hydroxy-L-threonine [periplasm] <=> 4-Hydroxy-L-threonine [cytosol] + H+ [cytosol]

20. Cisaconitate transport periplasm (ACONCtupp)
   Cis-Aconitate [periplasm] => Cis-Aconitate [cytosol]

21. Na+/Acetate symport (periplasm) (ACt4pp)
   Acetate [periplasm] + Sodium [periplasm] <=> Acetate [cytosol] + Sodium [cytosol]
   Genes: WP_055433566.1

22. Adenine transport via proton symport (reversible) (periplasm) (ADEt2rpp)
   Adenine [periplasm] + H+ [periplasm] <=> Adenine [cytosol] + H+ [cytosol]
   Genes: WP_054284503.1

23. Adenosine transport in via proton symport (periplasm) (ADNt2pp)
   Adenosine [periplasm] + H+ [periplasm] <=> Adenosine [cytosol] + H+ [cytosol]

24. D-alanyl-D-alanine (DalaDala) transport via ABC system (periplasm) (ALAALAabcpp)
   ATP [cytosol] + H2O [cytosol] + D-Alanyl-D-alanine [periplasm] => ADP [cytosol] + D-Alanyl-D-alanine [cytosol] + H+ [cytosol] + Phosphate [cytosol]
   Genes: WP_054284781.1 and WP_054284782.1 and WP_054284784.1 and WP_054284785.1 and WP_055434483.1

25. L-alanine transport in via sodium symport (periplasm) (ALAt4pp)
   L-Alanine [periplasm] + Sodium [periplasm] => L-Alanine [cytosol] + Sodium [cytosol]
   Genes: WP_055434478.1

26. L-asparagine reversible transport via proton symport (periplasm) (ASNt2rpp)
   L-Asparagine [periplasm] + H+ [periplasm] <=> L-Asparagine [cytosol] + H+ [cytosol]

27. Arsenite transporter via sodium antiport (periplasm) (ASO3t4pp)
   Arsenite [cytosol] + Sodium [periplasm] => Sodium [cytosol] + Arsenite [periplasm]
   Genes: WP_055434542.1

28. L-aspartate transport via ABC system (periplasm) (ASPabcpp), EC 3.6.3.21
   ATP [cytosol] + H2O [cytosol] + L-Aspartate [periplasm] => ADP [cytosol] + L-Aspartate [cytosol] + H+ [cytosol] + Phosphate [cytosol]
   Genes: WP_054285600.1 and WP_054285602.1 and WP_054285603.1 and WP_054285604.1

29. L-aspartate transport in via proton symport (periplasm) (ASPt2pp)
   L-Aspartate [periplasm] + H+ [periplasm] => L-Aspartate [cytosol] + H+ [cytosol]
   Genes: WP_055434028.1

30. Calcium transport via ABC system (periplasm) (CA2abcpp), EC 3.6.3.8
   ATP [cytosol] + H2O [cytosol] + Calcium [periplasm] => ADP [cytosol] + Calcium [cytosol] + H+ [cytosol] + Phosphate [cytosol]
   Genes: WP_055433134.1

31. L-Cysteinylglycine (Cys-Gly) transport via ABC system (periplasm) (CGLYabcpp)
   ATP [cytosol] + H2O [cytosol] + Cys-Gly [periplasm] => ADP [cytosol] + Cys-Gly [cytosol] + H+ [cytosol] + Phosphate [cytosol]
   Genes: WP_054284781.1 and WP_054284782.1 and WP_054284784.1 and WP_054284785.1 and WP_055434483.1

32. Choline transport via ABC system (periplasm) (CHLabcpp)
   ATP [cytosol] + H2O [cytosol] + Choline [periplasm] => ADP [cytosol] + Choline [cytosol] + H+ [cytosol] + Phosphate [cytosol]
   Genes: WP_054287017.1 and WP_055434238.1 and WP_055434239.1 and WP_055434240.1

33. CO2 transporter via diffusion (periplasm) (CO2tpp)
   CO2 [periplasm] <=> CO2 [cytosol]
   Genes: none (spontaneous)

34. L-carnitine outward transport (H+ antiport) (CRNt2rpp)
   L-Carnitine [periplasm] + H+ [periplasm] <=> L-Carnitine [cytosol] + H+ [cytosol]
   Genes: WP_055433744.1

35. Chromate transport via ABC system (periplasm) (CRO4abcpp)
   ATP [cytosol] + H2O [cytosol] + Chromate [periplasm] => ADP [cytosol] + H+ [cytosol] + Phosphate [cytosol] + Chromate [cytosol]
   Genes: WP_055433806.1 and WP_055433807.1 and WP_055433808.1 and WP_072242868.1

36. Crotonobetaine transport via ABC system (periplasm) (CTBTabcpp)
   ATP [cytosol] + H2O [cytosol] + Crotonobetaine [periplasm] => ADP [cytosol] + Crotonobetaine [cytosol] + H+ [cytosol] + Phosphate [cytosol]

37. Cronobetaine outward transport (H+ antiport) (CTBTt2rpp)
   Crotonobetaine [periplasm] + H+ [periplasm] <=> Crotonobetaine [cytosol] + H+ [cytosol]
   Genes: WP_055433744.1

38. Copper transport via ABC system (periplasm) (CUabcpp), EC 3.6.3.4
   ATP [cytosol] + H2O [cytosol] + Cu2+ [periplasm] => ADP [cytosol] + Cu2+ [cytosol] + H+ [cytosol] + Phosphate [cytosol]
   Genes: WP_054285683.1

39. L-cysteine export via facilitated transport (CYStpp)
   L-Cysteine [cytosol] => L-Cysteine [periplasm]
   Genes: WP_055434339.1 or WP_055434443.1

40. Cytidine transport in via proton symport (periplasm) (CYTDt2pp)
   Cytidine [periplasm] + H+ [periplasm] <=> Cytidine [cytosol] + H+ [cytosol]

41. D-alanine transport in via proton symport (periplasm) (DALAt2pp)
   D-Alanine [periplasm] + H+ [periplasm] => D-Alanine [cytosol] + H+ [cytosol]

42. D-lactate transport via proton symport (periplasm) (D_LACt2pp)
   H+ [periplasm] + D-Lactate [periplasm] <=> H+ [cytosol] + D-Lactate [cytosol]
   Genes: WP_055433567.1

43. Deoxy D ribose transport via proton symport periplasm (DRIBtpp)
   H+ [periplasm] + Deoxyribose [periplasm] <=> H+ [cytosol] + Deoxyribose [cytosol]

44. Ethanol reversible transport via diffusion (periplasm) (ETOHtrpp)
   Ethanol [periplasm] <=> Ethanol [cytosol]
   Genes: none (spontaneous)

45. Iron (II) transport via ABC system (GTP) (periplasm) (FE2Gabcpp)
   GTP [cytosol] + H2O [cytosol] + Fe2+ [periplasm] => Fe2+ [cytosol] + GDP [cytosol] + H+ [cytosol] + Phosphate [cytosol]
   Genes: WP_055434250.1

46. Iron (III) transport via ABC system (GTP) (periplasm) (FE3Gabcpp)
   GTP [cytosol] + H2O [cytosol] + Fe3+ [periplasm] => Fe3+ [cytosol] + GDP [cytosol] + H+ [cytosol] + Phosphate [cytosol]
   Genes: WP_055434250.1

47. Enterochelin transport2 via ABC system periplasm (FEENTER2tpp)
   ATP [cytosol] + Enterochelin [cytosol] + H2O [cytosol] => ADP [cytosol] + H+ [cytosol] + Phosphate [cytosol] + Enterochelin [periplasm]
   Genes: WP_055433881.1

48. Enterochelin transport (secretion) (FEENTERtpp)
   Enterochelin [cytosol] + H+ [periplasm] => H+ [cytosol] + Enterochelin [periplasm]
   Genes: WP_055433855.1

49. Ferrioxamine B fe transport via ABC system periplasm (FEROXBFEabcpp)
   ATP [cytosol] + H2O [cytosol] + Ferrioxamine-B-fe [periplasm] => ADP [cytosol] + H+ [cytosol] + Phosphate [cytosol] + Ferrioxamine-B-fe [cytosol]

50. Ferrioxamine B facilitated transport periplasm (FEROXBtpp)
   Ferrioxamine-B [periplasm] <=> Ferrioxamine-B [cytosol]

51. Formamide transport (FOAMtrpp)
   Formamide [cytosol] <=> Formamide [periplasm]

52. D-glucuronate transport via proton symport, reversible (periplasm) (GLCURt2rpp)
   D-Glucuronate [periplasm] + H+ [periplasm] <=> D-Glucuronate [cytosol] + H+ [cytosol]

53. L-glutamate transport via ABC system (periplasm) (GLUabcpp), EC 3.6.3.21
   ATP [cytosol] + H2O [cytosol] + L-Glutamate [periplasm] => ADP [cytosol] + L-Glutamate [cytosol] + H+ [cytosol] + Phosphate [cytosol]
   Genes: WP_054285600.1 and WP_054285602.1 and WP_054285603.1 and WP_054285604.1

54. L-glutamate transport via proton symport, reversible (periplasm) (GLUt2rpp)
   L-Glutamate [periplasm] + H+ [periplasm] <=> L-Glutamate [cytosol] + H+ [cytosol]
   Genes: WP_055434028.1

55. Sn-Glycerol 3-phosphate transport via ABC system (periplasm) (GLYC3Pabcpp), EC 3.6.3.20
   ATP [cytosol] + H2O [cytosol] + Glycerol 3-phosphate [periplasm] => ADP [cytosol] + Glycerol 3-phosphate [cytosol] + H+ [cytosol] + Phosphate [cytosol]

56. Glycolate transport via proton symport, reversible (periplasm) (GLYCLTt2rpp)
   Glycolate [periplasm] + H+ [periplasm] <=> Glycolate [cytosol] + H+ [cytosol]
   Genes: WP_055433567.1

57. Glycolate transport via sodium symport (periplasm) (GLYCLTt4pp)
   Glycolate [periplasm] + Sodium [periplasm] => Glycolate [cytosol] + Sodium [cytosol]
   Genes: WP_055433566.1

58. Glycerol transport via channel (periplasm) (GLYCtpp)
   Glycerol [cytosol] <=> Glycerol [periplasm]
   Genes: none (spontaneous)

59. Glycine transport in via sodium symport (periplasm) (GLYt4pp)
   Glycine [periplasm] + Sodium [periplasm] => Glycine [cytosol] + Sodium [cytosol]
   Genes: WP_055434478.1

60. Guanosine transport in via proton symport (periplasm) (GSNt2pp)
   Guanosine [periplasm] + H+ [periplasm] => Guanosine [cytosol] + H+ [cytosol]

61. Glutathione export via ABC system (cytoplasm to periplasm) (GTHRDabc2pp)
   ATP [cytosol] + Reduced glutathione [cytosol] + H2O [cytosol] => ADP [cytosol] + H+ [cytosol] + Phosphate [cytosol] + Reduced glutathione [periplasm]

62. H2O transport via diffusion (periplasm) (H2Otpp)
   H2O [periplasm] <=> H2O [cytosol]
   Genes: none (spontaneous)

63. ICITt kt (ICITt_kt)
   H+ [periplasm] + Isocitrate [periplasm] <=> H+ [cytosol] + Isocitrate [cytosol]

64. L-isoleucine transport via ABC system (periplasm) (ILEabcpp)
   ATP [cytosol] + H2O [cytosol] + L-Isoleucine [periplasm] => ADP [cytosol] + H+ [cytosol] + L-Isoleucine [cytosol] + Phosphate [cytosol]
   Genes: WP_054285035.1 and WP_054285036.1 and WP_054285038.1 and WP_054285826.1 and WP_055433553.1

65. Indole transport via proton symport, irreversible (periplasm) (INDOLEt2pp)
   H+ [cytosol] + Indole [cytosol] => H+ [periplasm] + Indole [periplasm]
   Genes: WP_055434528.1 or (WP_054286968.1 and WP_055434528.1) or (WP_054286968.1 and WP_055434257.1 and WP_055434528.1)

66. KDO(2)-lipid IV A transport via ABC system (periplasm) (K2L4Aabcpp)
   ATP [cytosol] + H2O [cytosol] + KDO(2)-lipid IV(A) [cytosol] => ADP [cytosol] + H+ [cytosol] + Phosphate [cytosol] + KDO(2)-lipid IV(A) [periplasm]
   Genes: WP_055433287.1 or WP_055433739.1

67. L-alanyl-L-glutamate transport in via proton symport (periplasm) (LALALGLUtpp)
   L-alanine-L-glutamate [periplasm] + H+ [periplasm] => L-alanine-L-glutamate [cytosol] + H+ [cytosol]
   Genes: WP_055434439.1

68. L-leucine transport via ABC system (periplasm) (LEUabcpp)
   ATP [cytosol] + H2O [cytosol] + L-Leucine [periplasm] => ADP [cytosol] + H+ [cytosol] + L-Leucine [cytosol] + Phosphate [cytosol]
   Genes: WP_054285035.1 and WP_054285036.1 and WP_054285038.1 and WP_054285826.1 and WP_055433553.1

69. L-lactate reversible transport via proton symport (periplasm) (L_LACt2rpp)
   H+ [periplasm] + L-Lactate [periplasm] <=> H+ [cytosol] + L-Lactate [cytosol]
   Genes: WP_055433567.1

70. Methanol reversible transport via diffusion (periplasm) (MEOHtrpp)
   Methanol [periplasm] <=> Methanol [cytosol]
   Genes: none (spontaneous)

71. Ammonium transport out via K+ antiport (periplasm) (NH4t4pp)
   Potassium [cytosol] + Ammonium [periplasm] => Ammonium [cytosol] + Potassium [periplasm]
   Genes: WP_055433050.1

72. Nitrate transport in via proton symport (periplasm) (NO3t2pp)
   H+ [periplasm] + Nitrate [periplasm] => H+ [cytosol] + Nitrate [cytosol]
   Genes: WP_054285999.1

73. Oxaloacetate transport via proton symport 2 H  periplasm (OAAt2_2pp)
   2 H+ [periplasm] + Oxaloacetate [periplasm] => 2 H+ [cytosol] + Oxaloacetate [cytosol]
   Genes: WP_055434105.1

74. Oxalate:Formate antiporter (periplasm) (OXFOt4pp)
   Formate [cytosol] + Oxalate [periplasm] <=> Oxalate [cytosol] + Formate [periplasm]

75. Phosphatidate transport via ABC system (n-C12:0, periplasm) (PA120abcpp)
   ATP [cytosol] + H2O [cytosol] + 1,2-didodecanoyl-sn-glycerol 3-phosphate [cytosol] => ADP [cytosol] + H+ [cytosol] + Phosphate [cytosol] + 1,2-didodecanoyl-sn-glycerol 3-phosphate [periplasm]
   Genes: WP_055433287.1 or WP_055433739.1

76. Phosphatidate transport via ABC system (n-C14:0, periplasm) (PA140abcpp)
   ATP [cytosol] + H2O [cytosol] + 1,2-ditetradecanoyl-sn-glycerol 3-phosphate [cytosol] => ADP [cytosol] + H+ [cytosol] + Phosphate [cytosol] + 1,2-ditetradecanoyl-sn-glycerol 3-phosphate [periplasm]
   Genes: WP_055433287.1 or WP_055433739.1

77. Phosphatidate transport via ABC system (n-C14:1, periplasm) (PA141abcpp)
   ATP [cytosol] + H2O [cytosol] + 1,2-ditetradec-7-enoyl-sn-glycerol 3-phosphate [cytosol] => ADP [cytosol] + H+ [cytosol] + Phosphate [cytosol] + 1,2-ditetradec-7-enoyl-sn-glycerol 3-phosphate [periplasm]
   Genes: WP_055433287.1 or WP_055433739.1

78. Phosphatidate transport via ABC system (n-C16:0, periplasm) (PA160abcpp)
   ATP [cytosol] + H2O [cytosol] + 1,2-dihexadecanoyl-sn-glycerol 3-phosphate [cytosol] => ADP [cytosol] + H+ [cytosol] + Phosphate [cytosol] + 1,2-dihexadecanoyl-sn-glycerol 3-phosphate [periplasm]
   Genes: WP_055433287.1 or WP_055433739.1

79. Phosphatidate transport via ABC system (n-C16:1, periplasm) (PA161abcpp)
   ATP [cytosol] + H2O [cytosol] + 1,2-dihexadec-9-enoyl-sn-glycerol 3-phosphate [cytosol] => ADP [cytosol] + H+ [cytosol] + Phosphate [cytosol] + 1,2-dihexadec-9-enoyl-sn-glycerol 3-phosphate [periplasm]
   Genes: WP_055433287.1 or WP_055433739.1

80. Phosphatidate transport via ABC system (n-C18:0, periplasm) (PA180abcpp)
   ATP [cytosol] + H2O [cytosol] + 1,2-dioctadecanoyl-sn-glycerol 3-phosphate [cytosol] => ADP [cytosol] + H+ [cytosol] + Phosphate [cytosol] + 1,2-dioctadecanoyl-sn-glycerol 3-phosphate [periplasm]
   Genes: WP_055433287.1 or WP_055433739.1

81. Phosphatidate transport via ABC system (n-C18:1, periplasm) (PA181abcpp)
   ATP [cytosol] + H2O [cytosol] + 1,2-dioctadec-11-enoyl-sn-glycerol 3-phosphate [cytosol] => ADP [cytosol] + H+ [cytosol] + Phosphate [cytosol] + 1,2-dioctadec-11-enoyl-sn-glycerol 3-phosphate [periplasm]
   Genes: WP_055433287.1 or WP_055433739.1

82. Phenylacetic acid transport via sodium symport MSF (PACt3)
   Sodium [periplasm] + Phenylacetic acid [periplasm] <=> Sodium [cytosol] + Phenylacetic acid [cytosol]
   Genes: WP_055433566.1

83. Phosphatidylethanolamine transport via ABC system (n-C12:0, periplasm) (PE120abcpp)
   ATP [cytosol] + H2O [cytosol] + Phosphatidylethanolamine (didodecanoyl, n-C12:0) [cytosol] => ADP [cytosol] + H+ [cytosol] + Phosphate [cytosol] + Phosphatidylethanolamine (didodecanoyl, n-C12:0) [periplasm]
   Genes: WP_055433287.1 or WP_055433739.1

84. Phosphatidylethanolamine transport via ABC system (n-C14:0, periplasm) (PE140abcpp)
   ATP [cytosol] + H2O [cytosol] + Phosphatidylethanolamine (ditetradecanoyl, n-C14:0) [cytosol] => ADP [cytosol] + H+ [cytosol] + Phosphate [cytosol] + Phosphatidylethanolamine (ditetradecanoyl, n-C14:0) [periplasm]
   Genes: WP_055433287.1 or WP_055433739.1

85. Phosphatidylethanolamine transport via ABC system (n-C14:1, periplasm) (PE141abcpp)
   ATP [cytosol] + H2O [cytosol] + Phosphatidylethanolamine (ditetradec-7-enoyl, n-C14:1) [cytosol] => ADP [cytosol] + H+ [cytosol] + Phosphate [cytosol] + Phosphatidylethanolamine (ditetradec-7-enoyl, n-C14:1) [periplasm]
   Genes: WP_055433287.1 or WP_055433739.1

86. Phosphatidylethanolamine transport via ABC system (n-C16:0, periplasm) (PE160abcpp)
   ATP [cytosol] + H2O [cytosol] + Phosphatidylethanolamine (dihexadecanoyl, n-C16:0) [cytosol] => ADP [cytosol] + H+ [cytosol] + Phosphate [cytosol] + Phosphatidylethanolamine (dihexadecanoyl, n-C16:0) [periplasm]
   Genes: WP_055433287.1 or WP_055433739.1

87. Phosphatidylethanolamine transport via ABC system (n-C16:1, periplasm) (PE161abcpp)
   ATP [cytosol] + H2O [cytosol] + Phosphatidylethanolamine (dihexadec-9enoyl, n-C16:1) [cytosol] => ADP [cytosol] + H+ [cytosol] + Phosphate [cytosol] + Phosphatidylethanolamine (dihexadec-9enoyl, n-C16:1) [periplasm]
   Genes: WP_055433287.1 or WP_055433739.1

88. Phosphatidylethanolamine transport via ABC system (n-C18:0, periplasm) (PE180abcpp)
   ATP [cytosol] + H2O [cytosol] + Phosphatidylethanolamine (dioctadecanoyl, n-C18:0) [cytosol] => ADP [cytosol] + H+ [cytosol] + Phosphate [cytosol] + Phosphatidylethanolamine (dioctadecanoyl, n-C18:0) [periplasm]
   Genes: WP_055433287.1 or WP_055433739.1

89. Phosphatidylethanolamine transport via ABC system (n-C18:1, periplasm) (PE181abcpp)
   ATP [cytosol] + H2O [cytosol] + Phosphatidylethanolamine (dioctadec-11-enoyl, n-C18:1) [cytosol] => ADP [cytosol] + H+ [cytosol] + Phosphate [cytosol] + Phosphatidylethanolamine (dioctadec-11-enoyl, n-C18:1) [periplasm]
   Genes: WP_055433287.1 or WP_055433739.1

90. Phosphatidylglycerol transport via ABC system (n-C12:0, periplasm) (PG120abcpp)
   ATP [cytosol] + H2O [cytosol] + Phosphatidylglycerol (didodecanoyl, n-C12:0) [cytosol] => ADP [cytosol] + H+ [cytosol] + Phosphate [cytosol] + Phosphatidylglycerol (didodecanoyl, n-C12:0) [periplasm]
   Genes: WP_055433287.1 or WP_055433739.1

91. Phosphatidylglycerol transport via ABC system (n-C14:0, periplasm) (PG140abcpp)
   ATP [cytosol] + H2O [cytosol] + Phosphatidylglycerol (ditetradecanoyl, n-C14:0) [cytosol] => ADP [cytosol] + H+ [cytosol] + Phosphate [cytosol] + Phosphatidylglycerol (ditetradecanoyl, n-C14:0) [periplasm]
   Genes: WP_055433287.1 or WP_055433739.1

92. Phosphatidylglycerol transport via ABC system (n-C14:1, periplasm) (PG141abcpp)
   ATP [cytosol] + H2O [cytosol] + Phosphatidylglycerol (ditetradec-7-enoyl, n-C14:1) [cytosol] => ADP [cytosol] + H+ [cytosol] + Phosphate [cytosol] + Phosphatidylglycerol (ditetradec-7-enoyl, n-C14:1) [periplasm]
   Genes: WP_055433287.1 or WP_055433739.1

93. Phosphatidylglycerol transport via ABC system (n-C16:0, periplasm) (PG160abcpp)
   ATP [cytosol] + H2O [cytosol] + Phosphatidylglycerol (dihexadecanoyl, n-C16:0) [cytosol] => ADP [cytosol] + H+ [cytosol] + Phosphate [cytosol] + Phosphatidylglycerol (dihexadecanoyl, n-C16:0) [periplasm]
   Genes: WP_055433287.1 or WP_055433739.1

94. Phosphatidylglycerol transport via ABC system (n-C16:1, periplasm) (PG161abcpp)
   ATP [cytosol] + H2O [cytosol] + Phosphatidylglycerol (dihexadec-9-enoyl, n-C16:1) [cytosol] => ADP [cytosol] + H+ [cytosol] + Phosphate [cytosol] + Phosphatidylglycerol (dihexadec-9-enoyl, n-C16:1) [periplasm]
   Genes: WP_055433287.1 or WP_055433739.1

95. Phosphatidylglycerol transport via ABC system (n-C18:0, periplasm) (PG180abcpp)
   ATP [cytosol] + H2O [cytosol] + Phosphatidylglycerol (dioctadecanoyl, n-C18:0) [cytosol] => ADP [cytosol] + H+ [cytosol] + Phosphate [cytosol] + Phosphatidylglycerol (dioctadecanoyl, n-C18:0) [periplasm]
   Genes: WP_055433287.1 or WP_055433739.1

96. Phosphatidylglycerol transport via ABC system (n-C18:1, periplasm) (PG181abcpp)
   ATP [cytosol] + H2O [cytosol] + Phosphatidylglycerol (dioctadec-11-enoyl, n-C18:1) [cytosol] => ADP [cytosol] + H+ [cytosol] + Phosphate [cytosol] + Phosphatidylglycerol (dioctadec-11-enoyl, n-C18:1) [periplasm]
   Genes: WP_055433287.1 or WP_055433739.1

97. Phosphatidylglycerophosphate transport via ABC system (n-C12:0, periplasm) (PGP120abcpp)
   ATP [cytosol] + H2O [cytosol] + Phosphatidylglycerophosphate (didodecanoyl, n-C12:0) [cytosol] => ADP [cytosol] + H+ [cytosol] + Phosphate [cytosol] + Phosphatidylglycerophosphate (didodecanoyl, n-C12:0) [periplasm]
   Genes: WP_055433287.1 or WP_055433739.1

98. Phosphatidylglycerophosphate transport via ABC system (n-C14:0, periplasm) (PGP140abcpp)
   ATP [cytosol] + H2O [cytosol] + Phosphatidylglycerophosphate (ditetradecanoyl, n-C14:0) [cytosol] => ADP [cytosol] + H+ [cytosol] + Phosphate [cytosol] + Phosphatidylglycerophosphate (ditetradecanoyl, n-C14:0) [periplasm]
   Genes: WP_055433287.1 or WP_055433739.1

99. Phosphatidylglycerophosphate transport via ABC system (n-C14:1, periplasm) (PGP141abcpp)
   ATP [cytosol] + H2O [cytosol] + Phosphatidylglycerophosphate (ditetradec-7-enoyl, n-C14:1) [cytosol] => ADP [cytosol] + H+ [cytosol] + Phosphate [cytosol] + Phosphatidylglycerophosphate (ditetradec-7-enoyl, n-C14:1) [periplasm]
   Genes: WP_055433287.1 or WP_055433739.1

100. Phosphatidylglycerophosphate transport via ABC system (n-C16:0, periplasm) (PGP160abcpp)
   ATP [cytosol] + H2O [cytosol] + Phosphatidylglycerophosphate (dihexadecanoyl, n-C16:0) [cytosol] => ADP [cytosol] + H+ [cytosol] + Phosphate [cytosol] + Phosphatidylglycerophosphate (dihexadecanoyl, n-C16:0) [periplasm]
   Genes: WP_055433287.1 or WP_055433739.1

101. Phosphatidylglycerophosphate transport via ABC system (n-C16:1, periplasm) (PGP161abcpp)
   ATP [cytosol] + H2O [cytosol] + Phosphatidylglycerophosphate (dihexadec-9-enoyl, n-C16:1) [cytosol] => ADP [cytosol] + H+ [cytosol] + Phosphate [cytosol] + Phosphatidylglycerophosphate (dihexadec-9-enoyl, n-C16:1) [periplasm]
   Genes: WP_055433287.1 or WP_055433739.1

102. Phosphatidylglycerophosphate transport via ABC system (n-C18:0, periplasm) (PGP180abcpp)
   ATP [cytosol] + H2O [cytosol] + Phosphatidylglycerophosphate (dioctadecanoyl, n-C18:0) [cytosol] => ADP [cytosol] + H+ [cytosol] + Phosphate [cytosol] + Phosphatidylglycerophosphate (dioctadecanoyl, n-C18:0) [periplasm]
   Genes: WP_055433287.1 or WP_055433739.1

103. Phosphatidylglycerophosphate transport via ABC system (n-C18:1, periplasm) (PGP181abcpp)
   ATP [cytosol] + H2O [cytosol] + Phosphatidylglycerophosphate (dioctadec-11-enoyl, n-C18:1) [cytosol] => ADP [cytosol] + H+ [cytosol] + Phosphate [cytosol] + Phosphatidylglycerophosphate (dioctadec-11-enoyl, n-C18:1) [periplasm]
   Genes: WP_055433287.1 or WP_055433739.1

104. H+/Propionate symporter (periplasm) (PPAt2pp)
   H+ [periplasm] + Propionate (n-C3:0) [periplasm] => H+ [cytosol] + Propionate (n-C3:0) [cytosol]

105. L-Prolinylglycine (Pro-Gly) transport via ABC system (periplasm) (PROGLYabcpp)
   ATP [cytosol] + H2O [cytosol] + L-Prolinylglycine [periplasm] => ADP [cytosol] + H+ [cytosol] + Phosphate [cytosol] + L-Prolinylglycine [cytosol]
   Genes: WP_054284781.1 and WP_054284782.1 and WP_054284784.1 and WP_054284785.1 and WP_055434483.1

106. L-proline reversible transport via proton symport (periplasm) (PROt2rpp)
   H+ [periplasm] + L-Proline [periplasm] <=> H+ [cytosol] + L-Proline [cytosol]
   Genes: WP_055433744.1

107. Putrescine transport via ABC system (periplasm) (PTRCabcpp), EC 3.6.3.31
   ATP [cytosol] + H2O [cytosol] + Putrescine [periplasm] => ADP [cytosol] + H+ [cytosol] + Phosphate [cytosol] + Putrescine [cytosol]
   Genes: (WP_054285323.1 and WP_054285324.1 and WP_054285325.1 and WP_055434103.1) or (WP_054285323.1 and WP_054285324.1 and WP_054285325.1 and WP_055434228.1) or (WP_054285891.1 and WP_054285892.1 and WP_055434326.1 and WP_055434327.1) or (WP_054286074.1 and WP_054286149.1 and WP_054286230.1 and WP_055433898.1) or (WP_054286074.1 and WP_054286230.1 and WP_055433898.1 and WP_055434044.1)

108. Salmochelin S4 transport via ABC system periplasm (SALCHS4abcpp)
   ATP [cytosol] + H2O [cytosol] + Salmochelin-S4 [cytosol] => ADP [cytosol] + H+ [cytosol] + Phosphate [cytosol] + Salmochelin-S4 [periplasm]
   Genes: WP_055433881.1

109. L-serine reversible transport via proton symport (periplasm) (SERt2rpp)
   H+ [periplasm] + L-Serine [periplasm] <=> H+ [cytosol] + L-Serine [cytosol]

110. L-serine via sodium symport (periplasm) (SERt4pp)
   Sodium [periplasm] + L-Serine [periplasm] => Sodium [cytosol] + L-Serine [cytosol]
   Genes: WP_054284933.1

111. Sulfite transport via ABC system (periplasm) (SO3abcpp)
   ATP [cytosol] + H2O [cytosol] + Sulfite [periplasm] => ADP [cytosol] + H+ [cytosol] + Phosphate [cytosol] + Sulfite [cytosol]
   Genes: WP_055433806.1 and WP_055433807.1 and WP_055433808.1 and WP_072242868.1

112. D Tartrate facilitated transport periplasm (TARTRDtpp)
   D-tartrate [periplasm] <=> D-tartrate [cytosol]

113. Taurine transport via ABC system (periplasm) (TAURabcpp), EC 3.6.3.36
   ATP [cytosol] + H2O [cytosol] + Taurine [periplasm] => ADP [cytosol] + H+ [cytosol] + Phosphate [cytosol] + Taurine [cytosol]

114. UHBZ1t LPAREN pp RPAREN (UHBZ1t_pp)
   H+ [periplasm] + 4-Hydroxybenzoate [periplasm] <=> 4-Hydroxybenzoate [cytosol] + H+ [cytosol]
   Genes: WP_055433432.1

115. Uridine transport in via proton symport (periplasm) (URIt2pp)
   H+ [periplasm] + Uridine [periplasm] <=> H+ [cytosol] + Uridine [cytosol]

116. L-valine transport via ABC system (periplasm) (VALabcpp)
   ATP [cytosol] + H2O [cytosol] + L-Valine [periplasm] => ADP [cytosol] + H+ [cytosol] + Phosphate [cytosol] + L-Valine [cytosol]
   Genes: WP_054285035.1 and WP_054285036.1 and WP_054285038.1 and WP_054285826.1 and WP_055433553.1

117. L-arginine transport via ABC system (periplasm) (ARGabcpp), EC 3.6.3.21
   ATP [cytosol] + H2O [cytosol] + L-Arginine [periplasm] => ADP [cytosol] + L-Arginine [cytosol] + H+ [cytosol] + Phosphate [cytosol]
   Genes: WP_054285894.1 and WP_054285896.1 and WP_054285898.1 and WP_082446442.1

118. Arginine/agmatine antiport (periplasm) (ARGAGMt7pp)
   Agmatine [cytosol] + L-Arginine [periplasm] <=> L-Arginine [cytosol] + Agmatine [periplasm]
   Genes: WP_055433080.1

119. Arginine/ornithine antiporter (periplasm) (ARGORNt7pp)
   Ornithine [cytosol] + L-Arginine [periplasm] <=> L-Arginine [cytosol] + Ornithine [periplasm]
   Genes: WP_054284498.1

120. L-arginine transport out via proton antiport (cytoplasm to periplasm) (ARGt3pp)
   L-Arginine [cytosol] + H+ [periplasm] => H+ [cytosol] + L-Arginine [periplasm]
   Genes: WP_054286400.1

121. Ornithine transport via ABC system (periplasm) (ORNabcpp), EC 3.6.3.21
   ATP [cytosol] + H2O [cytosol] + Ornithine [periplasm] => ADP [cytosol] + H+ [cytosol] + Ornithine [cytosol] + Phosphate [cytosol]
   Genes: WP_054285894.1 and WP_054285896.1 and WP_054285898.1 and WP_082446442.1

122. Arsenate reversible transport via symport (periplasm) (ASO4rt2rpp)
   H+ [periplasm] + Arsenate [periplasm] <=> Arsenate [cytosol] + H+ [cytosol]

123. Arsenate transporter via sodium antiport (periplasm) (ASO4t4pp)
   Arsenate [cytosol] + Sodium [periplasm] => Sodium [cytosol] + Arsenate [periplasm]
   Genes: WP_055434542.1

124. D-carnitine outward transport (H+ antiport) (CRNDt2rpp)
   D-Carnitine [periplasm] + H+ [periplasm] <=> D-Carnitine [cytosol] + H+ [cytosol]
   Genes: WP_055433744.1

125. L-carnitine/D-carnitine antiporter (periplasm) (CRNt8pp)
   D-Carnitine [cytosol] + L-Carnitine [periplasm] => L-Carnitine [cytosol] + D-Carnitine [periplasm]

126. D-arabinose transport via proton symport (periplasm) (DARBt2rpp)
   H+ [periplasm] + D Arabinose [periplasm] => H+ [cytosol] + D Arabinose [cytosol]
   Genes: WP_054286500.1

127. D-arabinose transport via proton antiport (periplasm) (DARBt3ipp)
   H+ [periplasm] + D Arabinose [cytosol] => H+ [cytosol] + D Arabinose [periplasm]

128. L-lysine transport via ABC system (periplasm) (LYSabcpp), EC 3.6.3.21
   ATP [cytosol] + H2O [cytosol] + L-Lysine [periplasm] => ADP [cytosol] + H+ [cytosol] + L-Lysine [cytosol] + Phosphate [cytosol]
   Genes: WP_054285894.1 and WP_054285896.1 and WP_054285898.1 and WP_082446442.1

129. L-lysine transport out via proton antiport (cytoplasm to periplasm) (LYSt3pp)
   L-Lysine [cytosol] + H+ [periplasm] => H+ [cytosol] + L-Lysine [periplasm]
   Genes: WP_054286400.1 or WP_055434106.1

130. L-lysine transport in via proton symport (periplasm) (LYSt2pp)
   H+ [periplasm] + L-Lysine [periplasm] => H+ [cytosol] + L-Lysine [cytosol]
   Genes: WP_055434359.1

131. Spermidine transport via ABC system (periplasm) (SPMDabcpp), EC 3.6.3.31
   ATP [cytosol] + H2O [cytosol] + Spermidine [periplasm] => ADP [cytosol] + H+ [cytosol] + Phosphate [cytosol] + Spermidine [cytosol]
   Genes: (WP_054285891.1 and WP_054285892.1 and WP_055434326.1 and WP_055434327.1) or (WP_054286074.1 and WP_054286149.1 and WP_054286230.1 and WP_055433898.1) or (WP_054286074.1 and WP_054286230.1 and WP_055433898.1 and WP_055434044.1)

132. Spermidine transport out via proton antiport (periplasm) (SPMDt3pp)
   Spermidine [cytosol] + H+ [periplasm] => H+ [cytosol] + Spermidine [periplasm]
   Genes: WP_054285389.1 and WP_082446436.1

133. L-threonine transport via ABC system (periplasm) (THRabcpp)
   ATP [cytosol] + H2O [cytosol] + L-Threonine [periplasm] => ADP [cytosol] + H+ [cytosol] + Phosphate [cytosol] + L-Threonine [cytosol]
   Genes: WP_054285035.1 and WP_054285036.1 and WP_054285038.1 and WP_054285826.1 and WP_055433553.1

134. L-threonine efflux transport via proton antiport (periplasm) (THRt2pp)
   L-Threonine [cytosol] + H+ [periplasm] => H+ [cytosol] + L-Threonine [periplasm]
   Genes: WP_054284481.1 or WP_055434105.1

135. L-threonine  via sodium symport (periplasm) (THRt4pp)
   Sodium [periplasm] + L-Threonine [periplasm] => Sodium [cytosol] + L-Threonine [cytosol]
   Genes: WP_054284933.1

Genes: WP_055433432.1, WP_054286577.1, WP_055433566.1, WP_054284503.1, WP_054284781.1, WP_054284782.1, WP_054284784.1, WP_054284785.1, WP_055434483.1, WP_055434478.1, WP_054285894.1, WP_054285896.1, WP_054285898.1, WP_082446442.1, WP_055433080.1, WP_054284498.1, WP_054286400.1, WP_055434542.1, WP_054285600.1, WP_054285602.1, WP_054285603.1, WP_054285604.1, WP_055434028.1, WP_055433134.1, WP_054287017.1, WP_055434238.1, WP_055434239.1, WP_055434240.1, WP_055433744.1, WP_055433806.1, WP_055433807.1, WP_055433808.1, WP_072242868.1, WP_054285683.1, WP_055434339.1, WP_055434443.1, WP_054286500.1, WP_055433567.1, WP_055434250.1, WP_055433881.1, WP_055433855.1, WP_054285035.1, WP_054285036.1, WP_054285038.1, WP_054285826.1, WP_055433553.1, WP_055434528.1, WP_054286968.1, WP_055434257.1, WP_055433287.1, WP_055433739.1, WP_055434439.1, WP_055434359.1, WP_055434106.1, WP_055433050.1, WP_054285999.1, WP_055434105.1, WP_054285323.1, WP_054285324.1, WP_054285325.1, WP_055434103.1, WP_055434228.1, WP_054285891.1, WP_054285892.1, WP_055434326.1, WP_055434327.1, WP_054286074.1, WP_054286149.1, WP_054286230.1, WP_055433898.1, WP_055434044.1, WP_054284933.1, WP_054285389.1, WP_082446436.1, WP_054284481.1